Pathway: Lysine biosynthesis - Halomicrobium mukohataei
KEGG pathway hmu00300
Organism: Halomicrobium mukohataei (Prokaryotes > Archaea > Methanobacteriota > Halomicrobium)
Derived from the reference map by orthology, which does not show that the pathway is active here.
Class: Metabolism > Amino acid metabolism

Lysine biosynthesis, succinyl-DAP pathway, aspartate => lysine (module M00016, partly present):
(1) L-Aspartate => 4-Phospho-L-aspartate. ATP + L-Aspartate <=> ADP + 4-Phospho-L-aspartate (R00480, EC 2.7.2.4). Catalysed by aspartate kinase: Hmuk_0758.
(2) 4-Phospho-L-aspartate => L-Aspartate 4-semialdehyde. L-Aspartate 4-semialdehyde + Orthophosphate + NADP+ <=> 4-Phospho-L-aspartate + NADPH + H+ (R02291, EC 1.2.1.11). Catalysed by aspartate-semialdehyde dehydrogenase: Hmuk_2563.
(3) L-Aspartate 4-semialdehyde => (2S,4S)-4-Hydroxy-2,3,4,5-tetrahydrodipicolinate. L-Aspartate 4-semialdehyde + Pyruvate <=> (2S,4S)-4-Hydroxy-2,3,4,5-tetrahydrodipicolinate + H2O (R10147, EC 4.3.3.7). Catalysed by 4-hydroxy-tetrahydrodipicolinate synthase: Hmuk_2117, Hmuk_3171.
(4) (2S,4S)-4-Hydroxy-2,3,4,5-tetrahydrodipicolinate => 2,3,4,5-Tetrahydrodipicolinate. 2,3,4,5-Tetrahydrodipicolinate + NAD+ + H2O <=> (2S,4S)-4-Hydroxy-2,3,4,5-tetrahydrodipicolinate + NADH + H+ (R04198, EC 1.17.1.8). Catalysed by 4-hydroxy-tetrahydrodipicolinate reductase: Hmuk_3170. Alternatively: 2,3,4,5-Tetrahydrodipicolinate + NADP+ + H2O <=> (2S,4S)-4-Hydroxy-2,3,4,5-tetrahydrodipicolinate + NADPH + H+ (R04199, EC 1.17.1.8). Catalysed by 4-hydroxy-tetrahydrodipicolinate reductase: Hmuk_3170.
(5) 2,3,4,5-Tetrahydrodipicolinate => N-Succinyl-2-L-amino-6-oxoheptanedioate. Succinyl-CoA + 2,3,4,5-Tetrahydrodipicolinate + H2O <=> CoA + N-Succinyl-2-L-amino-6-oxoheptanedioate (R04365, EC 2.3.1.117). Catalysed by 2,3,4,5-tetrahydropyridine-2,6-dicarboxylate N-succinyltransferase: Hmuk_3168.
(6) N-Succinyl-2-L-amino-6-oxoheptanedioate <=> N-Succinyl-LL-2,6-diaminoheptanedioate. Reaction R04475. No gene is listed for this step.
(7) N-Succinyl-LL-2,6-diaminoheptanedioate => LL-2,6-Diaminoheptanedioate. N-Succinyl-LL-2,6-diaminoheptanedioate + H2O <=> Succinate + LL-2,6-Diaminoheptanedioate (R02734, EC 3.5.1.18). Catalysed by succinyl-diaminopimelate desuccinylase: Hmuk_3165.
(8) LL-2,6-Diaminoheptanedioate <=> meso-2,6-Diaminoheptanedioate. Reaction R02735. No gene is listed for this step.
(9) meso-2,6-Diaminoheptanedioate => L-Lysine. meso-2,6-Diaminoheptanedioate <=> L-Lysine + CO2 (R00451, EC 4.1.1.20). Catalysed by diaminopimelate decarboxylase: Hmuk_3166.

Lysine biosynthesis, mediated by LysW, 2-aminoadipate => lysine (module M00031, partly present):
(1) L-2-Aminoadipate => LysW-gamma-L-alpha-aminoadipate. Reaction R09775. No gene is listed for this step.
(2) LysW-gamma-L-alpha-aminoadipate => LysW-gamma-L-alpha-aminoadipyl 6-phosphate. LysW-gamma-L-alpha-aminoadipate + ATP <=> LysW-gamma-L-alpha-aminoadipyl 6-phosphate + ADP (R09776, EC 2.7.2.17). Catalysed by [amino group carrier protein]-L-2-aminoadipate/L-glutamate 6-kinase: Hmuk_0774.
(3) LysW-gamma-L-alpha-aminoadipyl 6-phosphate => LysW-gamma-L-alpha-aminoadipate 6-semialdehyde. LysW-gamma-L-alpha-aminoadipyl 6-phosphate + NADPH + H+ <=> LysW-gamma-L-alpha-aminoadipate 6-semialdehyde + NADP+ + Orthophosphate (R09777, EC 1.2.1.103). Catalysed by [amino group carrier protein]-6-phospho-L-2-aminoadipate/5-phospho-L-glutamate reductase: Hmuk_0773.
(4) LysW-gamma-L-alpha-aminoadipate 6-semialdehyde => LysW-gamma-L-lysine. LysW-gamma-L-alpha-aminoadipate 6-semialdehyde + L-Glutamate <=> LysW-gamma-L-lysine + 2-Oxoglutarate (R09778, EC 2.6.1.118). Catalysed by [amino-group carrier protein]-gamma-(L-lysyl/L-ornithyl)-L-glutamate aminotransferase: Hmuk_0775.
(5) LysW-gamma-L-lysine => L-Lysine. LysW-gamma-L-lysine + H2O <=> L-Lysine + alpha-Aminoadipate carrier protein LysW (R09779, EC 3.5.1.130). Catalysed by [amino group carrier protein]-lysine/ornithine hydrolase: Hmuk_0776.

Further reactions:
  L-Homoserine <=> L-Aspartate 4-semialdehyde. L-Homoserine + NAD+ <=> L-Aspartate 4-semialdehyde + NADH + H+ (R01773, EC 1.1.1.3). Catalysed by homoserine dehydrogenase: Hmuk_0498.
  L-Homoserine <=> L-Aspartate 4-semialdehyde. L-Homoserine + NADP+ <=> L-Aspartate 4-semialdehyde + NADPH + H+ (R01775, EC 1.1.1.3). Catalysed by homoserine dehydrogenase: Hmuk_0498.

Other genes on the map:
  Hmuk_0771: lysine biosynthesis protein LysW [K05826]
